Erythritol degradation in Tepidicaulis marinus

Class: Carbohydrate metabolism. Proteins placed by automatic annotation (unreviewed entries).

Member: L-erythrulose-1-phosphate isomerase (EC 5.3.1.33). Genes: tpiA (M2A_1011, A0A081B8Z4)
  L-erythrulose 1-phosphate = D-erythrulose 4-phosphate [RHEA:49588]
